L-phenylalanine degradation in Phaeoacremonium minimum UCRPA7

Class: Amino-acid degradation. Proteins placed by automatic annotation (unreviewed entries).

Other members. Genes: UCRPA7_7126 (R8BDK4), UCRPA7_4423 (R8BL09), UCRPA7_2142 (R8BSL7), UCRPA7_1112 (R8BVF0), UCRPA7_511 (R8BWS5)
